EMBL GEMs Bacillus anthracis str Sterne: Membrane bioenergetics
Organism: Bacillus anthracis str Sterne
5 reactions and 15 genes.
The model file names no subsystems; reactions are grouped by the subsystem or pathway that their identifiers have in BiGG, VMH, KEGG or MetaCyc, so a group may be only a fragment of its pathway.

1. FMN reductase  NADPH dependent (FMNRy)
   FMN + H+ + NADPH => NADP+ + Flavin mononucleotide reduced  (cytosol)
   Genes: YP_027795.1

2. Menaquinol oxidase  71 protons (CYTB_B2)
   2 H+ [cytosol] + 0.5 O2 [cytosol] + Menaquinol 7 [cytosol] => H2O [cytosol] + 2 H+ [extracellular space] + Menaquinone 7 [cytosol]
   Genes: (YP_028067.1 and YP_028068.1) or (YP_031312.1 and YP_031313.1)

3. NADH dehydrogenase  Menaquinone 7  no proton (NADH4)
   H+ + NADH + Menaquinone 7 => NAD+ + Menaquinol 7  (cytosol)
   Genes: YP_031039.1 or YP_031051.1 or YP_031176.1

4. Menauinol oxidase  72 protons (CYTB_B3)
   4 H+ [cytosol] + 0.5 O2 [cytosol] + Menaquinol 7 [cytosol] => H2O [cytosol] + 4 H+ [extracellular space] + Menaquinone 7 [cytosol]
   Genes: YP_026943.1 and YP_026944.1 and YP_026945.1 and YP_026946.1

5. Nitrate reductase (NTR3B)
   2 H+ [cytosol] + Nitrate [cytosol] + Menaquinol 7 [cytosol] => H2O [cytosol] + Nitrite [cytosol] + 2 H+ [extracellular space] + Menaquinone 7 [cytosol]
   Genes: YP_028240.1 and YP_028241.1 and YP_028242.1